Organism: Fictibacillus enclensis. Proteins placed by automatic annotation (unreviewed entries).

Sub-pathway: IMP from 5-formamido-1-(5-phospho-D-ribosyl)imidazole-4-carboxamide
Step 1 of 1: IMP cyclohydrolase (EC 3.5.4.10); phosphoribosylaminoimidazolecarboxamide formyltransferase (EC 2.1.2.3). Genes: purH (AS030_19995, A0A0V8J2R2)
  IMP + H2O = 5-formamido-1-(5-phospho-D-ribosyl)imidazole-4-carboxamide [RHEA:18445]
  (6R)-10-formyltetrahydrofolate + 5-amino-1-(5-phospho-beta-D-ribosyl)imidazole-4-carboxamide = 5-formamido-1-(5-phospho-D-ribosyl)imidazole-4-carboxamide + (6S)-5,6,7,8-tetrahydrofolate [RHEA:22192]

Sub-pathway: N(1)-(5-phospho-D-ribosyl)glycinamide from 5-phospho-alpha-D-ribose 1-diphosphate
Step 1 of 2: amidophosphoribosyltransferase (EC 2.4.2.14). Genes: purF (AS030_20010, A0A0V8J2F3)
  5-phospho-beta-D-ribosylamine + L-glutamate + diphosphate = 5-phospho-alpha-D-ribose 1-diphosphate + L-glutamine + H2O [RHEA:14905]
Step 2 of 2: phosphoribosylamine--glycine ligase (EC 6.3.4.13). Genes: purD (AS030_19990, A0A0V8J2T5)
  5-phospho-beta-D-ribosylamine + glycine + ATP = N(1)-(5-phospho-beta-D-ribosyl)glycinamide + ADP + phosphate + H(+) [RHEA:17453]

Sub-pathway: N(2)-formyl-N(1)-(5-phospho-D-ribosyl)glycinamide from N(1)-(5-phospho-D-ribosyl)glycinamide (10-formyl THF route)
Step 1 of 1: phosphoribosylglycinamide formyltransferase 1 (EC 2.1.2.2). Genes: purN (AS030_20000, A0A0V8J2B4)
  N(1)-(5-phospho-beta-D-ribosyl)glycinamide + (6R)-10-formyltetrahydrofolate = N(2)-formyl-N(1)-(5-phospho-beta-D-ribosyl)glycinamide + (6S)-5,6,7,8-tetrahydrofolate + H(+) [RHEA:15053]

Sub-pathway: 5-amino-1-(5-phospho-D-ribosyl)imidazole from N(2)-formyl-N(1)-(5-phospho-D-ribosyl)glycinamide
Step 1 of 2: phosphoribosylformylglycinamidine synthase (EC 6.3.5.3). Genes: purS (AS030_20025, A0A0V8J2P7), purL (AS030_20015, A0A0V8J312)
  N(2)-formyl-N(1)-(5-phospho-beta-D-ribosyl)glycinamide + L-glutamine + ATP + H2O = 2-formamido-N(1)-(5-O-phospho-beta-D-ribosyl)acetamidine + L-glutamate + ADP + phosphate + H(+) [RHEA:17129]
Step 1 of 2: phosphoribosylformylglycinamidine synthase (EC 6.3.5.3); glutaminase (EC 3.5.1.2). Genes: purQ (AS030_20020, A0A0V8J2V1)
  N(2)-formyl-N(1)-(5-phospho-beta-D-ribosyl)glycinamide + L-glutamine + ATP + H2O = 2-formamido-N(1)-(5-O-phospho-beta-D-ribosyl)acetamidine + L-glutamate + ADP + phosphate + H(+) [RHEA:17129]
  L-glutamine + H2O = L-glutamate + NH4(+) [RHEA:15889]
Step 2 of 2: phosphoribosylformylglycinamidine cyclo-ligase (EC 6.3.3.1). Genes: purM (AS030_20005, A0A0V8J2L8)
  2-formamido-N(1)-(5-O-phospho-beta-D-ribosyl)acetamidine + ATP = 5-amino-1-(5-phospho-beta-D-ribosyl)imidazole + ADP + phosphate + H(+) [RHEA:23032]

Sub-pathway: 5-amino-1-(5-phospho-D-ribosyl)imidazole-4-carboxylate from 5-amino-1-(5-phospho-D-ribosyl)imidazole (N5-CAIR route)
Step 1 of 2: 5-(carboxyamino)imidazole ribonucleotide synthase (EC 6.3.4.18). Genes: purK (AS030_20040, A0A0V8J2F0)
  5-amino-1-(5-phospho-beta-D-ribosyl)imidazole + hydrogencarbonate + ATP = 5-carboxyamino-1-(5-phospho-D-ribosyl)imidazole + ADP + phosphate + 2 H(+) [RHEA:19317]
Step 2 of 2: 5-(carboxyamino)imidazole ribonucleotide mutase (EC 5.4.99.18). Genes: purE (AS030_20045, A0A0V8J2D8)
  5-carboxyamino-1-(5-phospho-D-ribosyl)imidazole + H(+) = 5-amino-1-(5-phospho-D-ribosyl)imidazole-4-carboxylate [RHEA:13193]

Sub-pathway: 5-amino-1-(5-phospho-D-ribosyl)imidazole-4-carboxamide from 5-amino-1-(5-phospho-D-ribosyl)imidazole-4-carboxylate
Step 1 of 2: phosphoribosylaminoimidazolesuccinocarboxamide synthase (EC 6.3.2.6). Genes: purC (AS030_20030, A0A0V8J2Q6)
  5-amino-1-(5-phospho-D-ribosyl)imidazole-4-carboxylate + L-aspartate + ATP = (2S)-2-[5-amino-1-(5-phospho-beta-D-ribosyl)imidazole-4-carboxamido]succinate + ADP + phosphate + 2 H(+) [RHEA:22628]
Step 2 of 2: adenylosuccinate lyase (EC 4.3.2.2). Genes: AS030_20035 (A0A0V8J2D7)
  (2S)-2-[5-amino-1-(5-phospho-beta-D-ribosyl)imidazole-4-carboxamido]succinate = 5-amino-1-(5-phospho-beta-D-ribosyl)imidazole-4-carboxamide + fumarate [RHEA:23920]
  N(6)-(1,2-dicarboxyethyl)-AMP = fumarate + AMP [RHEA:16853]

Sub-pathway: formate from 10-formyl-5,6,7,8-tetrahydrofolate
Step 1 of 1: formyltetrahydrofolate deformylase (EC 3.5.1.10). Genes: purU (AS030_11740, A0A0V8J7Y3)
  (6R)-10-formyltetrahydrofolate + H2O = (6S)-5,6,7,8-tetrahydrofolate + formate + H(+) [RHEA:19833]

Pathway: IMP biosynthesis via de novo pathway (purine metabolism) in Fictibacillus enclensis.
